Slc36a2
Organism: Mus musculus (translated from human by orthology)
Evidence: text mining, prediction, high-throughput screens or automatic expansion of pathway diagrams; not curated as such by hand
Identifier: Q8BHK3
Protein name: Proton-coupled amino acid transporter 2

Text-mined or predicted regulation:
- Transcription factors without a cited paper, each regulates transcription of Slc36a2: Cebpa, Ctcf, Foxa1, Gata3, Hnf4a, Stat1 [PAZAR, DoRothEA confidence D]